L-methionine biosynthesis via de novo pathway in Halobacillus faecis

Class: Amino-acid biosynthesis. Proteins placed by automatic annotation (unreviewed entries).

Sub-pathway: L-homoserine from L-aspartate
Step 1 of 3: aspartate kinase (EC 2.7.2.4). Genes: HFA01_09420 (A0A511WNF7), yclM (HFA01_03940, A0A511WSA4), dapG (HFA01_23560, A0A511WSF5)
  L-aspartate + ATP = 4-phospho-L-aspartate + ADP [RHEA:23776]
Step 2 of 3: aspartate-semialdehyde dehydrogenase (EC 1.2.1.11). Genes: asd (HFA01_23570, A0A511WSJ6)
  L-aspartate 4-semialdehyde + phosphate + NADP(+) = 4-phospho-L-aspartate + NADPH + H(+) [RHEA:24284]
Step 3 of 3: homoserine dehydrogenase (EC 1.1.1.3). Genes: thrA (HFA01_15820, A0A511WQA5), hom (HFA01_29270, A0A511WU51)
  L-homoserine + NADP(+) = L-aspartate 4-semialdehyde + NADPH + H(+) [RHEA:15761]

Sub-pathway: O-acetyl-L-homoserine from L-homoserine
Step 1 of 1: homoserine O-acetyltransferase (EC 2.3.1.31). Genes: metX (HFA01_16770, A0A511WQK4)
  L-homoserine + acetyl-CoA = O-acetyl-L-homoserine + CoA [RHEA:13701]
